Organism: Rattus norvegicus (translated from human by orthology)
Evidence: text mining, prediction, high-throughput screens or automatic expansion of pathway diagrams; not curated as such by hand

Text-mined or predicted regulation:
1. Transcription factors without a cited paper, each regulates transcription of [this gene product]: A0A8I5ZMQ8, Foxa1, Gata2 [PAZAR, DoRothEA confidence D]

Target: ENSRNOG00000066599
Identifier: A0A8I6A696